Organism: Angiostrongylus cantonensis. Proteins placed by automatic annotation (unreviewed entries).

Sub-pathway: L-serine from 3-phospho-D-glycerate
Step 2 of 3: phosphoserine transaminase (EC 2.6.1.52). Genes: A0A0K0DCG4
  O-phospho-L-serine + 2-oxoglutarate = 3-phosphooxypyruvate + L-glutamate [RHEA:14329]
  4-(phosphooxy)-L-threonine + 2-oxoglutarate = (R)-3-hydroxy-2-oxo-4-phosphooxybutanoate + L-glutamate [RHEA:16573]

Not placed at a step:
Other members. Genes: A0A0K0DJB1

Pathway: L-serine biosynthesis (amino-acid biosynthesis) in Angiostrongylus cantonensis.
